Phosphatidylethanolamine biosynthesis in Brumicola nitratireducens FR1064

Class: Phospholipid metabolism. Proteins placed by automatic annotation (unreviewed entries).

Sub-pathway: phosphatidylethanolamine from CDP-diacylglycerol
Step 2 of 2: phosphatidylserine decarboxylase (EC 4.1.1.65). Genes: psd (GNIT_2974, G4QMY7)
  a 1,2-diacyl-sn-glycero-3-phospho-L-serine + H(+) = a 1,2-diacyl-sn-glycero-3-phosphoethanolamine + CO2 [RHEA:20828]
